Organism: Streptomyces nitrosporeus. Proteins placed by automatic annotation (unreviewed entries).

Sub-pathway: L-glutamate 5-semialdehyde from L-glutamate
Step 1 of 2: glutamate 5-kinase (EC 2.7.2.11). Genes: proB (CP967_23340, A0A5J6FE01)
  L-glutamate + ATP = L-glutamyl 5-phosphate + ADP [RHEA:14877]
Step 2 of 2: glutamate-5-semialdehyde dehydrogenase (EC 1.2.1.41). Genes: proA (CP967_23350, A0A5J6FGB2)
  L-glutamate 5-semialdehyde + phosphate + NADP(+) = L-glutamyl 5-phosphate + NADPH + H(+) [RHEA:19541]

Sub-pathway: L-proline from L-glutamate 5-semialdehyde
Step 1 of 1: pyrroline-5-carboxylate reductase (EC 1.5.1.2). Genes: proC (CP967_19245, A0A5J6FCP9)
  L-proline + NAD(+) = (S)-1-pyrroline-5-carboxylate + NADH + 2 H(+) [RHEA:14105]
  L-proline + NADP(+) = (S)-1-pyrroline-5-carboxylate + NADPH + 2 H(+) [RHEA:14109]

Not placed at a step:
Other members. Genes: rocD (CP967_12800, A0A5J6FAH1)

Pathway: L-proline biosynthesis (amino-acid biosynthesis) in Streptomyces nitrosporeus.
